# Nucleotide metabolism > purines > phosphotransfers > adenylate kinase

Organism: Erigeron canadensis
Source: MapMan bin assignment (PLAZA 5.0)

Genes assigned to this bin (8):
- ECA153G0018
- ECA232G3367
- ECA232G4051
- ECA233G2711
- ECA234G4327
- ECA238G4478
- ECA246G1243
- ECA246G3428

Identifier: 6.1.4.1
Parent bin: Nucleotide metabolism > purines > phosphotransfers
